Terpenoid backbone biosynthesis - Burkholderia latens
KEGG pathway blat00900
Organism: Burkholderia latens (Prokaryotes > Bacteria > Betaproteobacteria > Burkholderia)
Genes are placed on KEGG's reference pathway by orthology. The organism may not use every step.
Class: Metabolism > Metabolism of terpenoids and polyketides

C5 isoprenoid biosynthesis, non-mevalonate pathway (module M00096, partly present)
(1) D-Glyceraldehyde 3-phosphate + Pyruvate <=> 1-Deoxy-D-xylulose 5-phosphate. Pyruvate + D-Glyceraldehyde 3-phosphate <=> 1-Deoxy-D-xylulose 5-phosphate + CO2 (R05636, EC 2.2.1.7). Catalysed by 1-deoxy-D-xylulose-5-phosphate synthase: WK25_22030.
(2) 1-Deoxy-D-xylulose 5-phosphate => 2-C-Methyl-D-erythritol 4-phosphate. 2-C-Methyl-D-erythritol 4-phosphate + NADP+ <=> 1-Deoxy-D-xylulose 5-phosphate + NADPH + H+ (R05688, EC 1.1.1.267). Catalysed by 1-deoxy-D-xylulose-5-phosphate reductoisomerase: WK25_09700.
(3) 2-C-Methyl-D-erythritol 4-phosphate => 4-(Cytidine 5'-diphospho)-2-C-methyl-D-erythritol. 2-C-Methyl-D-erythritol 4-phosphate + CTP <=> 4-(Cytidine 5'-diphospho)-2-C-methyl-D-erythritol + Diphosphate (R05633, EC 2.7.7.60). Catalysed by 2-C-methyl-D-erythritol 4-phosphate cytidylyltransferase: WK25_09440.
(4) 4-(Cytidine 5'-diphospho)-2-C-methyl-D-erythritol => 2-Phospho-4-(cytidine 5'-diphospho)-2-C-methyl-D-erythritol. 4-(Cytidine 5'-diphospho)-2-C-methyl-D-erythritol + ATP <=> 2-Phospho-4-(cytidine 5'-diphospho)-2-C-methyl-D-erythritol + ADP (R05634, EC 2.7.1.148). Catalysed by 4-diphosphocytidyl-2-C-methyl-D-erythritol kinase: ipk (WK25_13505).
(5) 2-Phospho-4-(cytidine 5'-diphospho)-2-C-methyl-D-erythritol => 2-C-Methyl-D-erythritol 2,4-cyclodiphosphate. 2-Phospho-4-(cytidine 5'-diphospho)-2-C-methyl-D-erythritol <=> 2-C-Methyl-D-erythritol 2,4-cyclodiphosphate + CMP (R05637, EC 4.6.1.12). Catalysed by 2-C-methyl-D-erythritol 2,4-cyclodiphosphate synthase: WK25_09435.
(6) 2-C-Methyl-D-erythritol 2,4-cyclodiphosphate => 1-Hydroxy-2-methyl-2-butenyl 4-diphosphate. 2-C-Methyl-D-erythritol 2,4-cyclodiphosphate + 2 Reduced ferredoxin <=> 1-Hydroxy-2-methyl-2-butenyl 4-diphosphate + H2O + 2 Oxidized ferredoxin (R08689, EC 1.17.7.1). Catalysed by (E)-4-hydroxy-3-methylbut-2-enyl-diphosphate synthase: ispG (WK25_08765). Alternatively: 1-Hydroxy-2-methyl-2-butenyl 4-diphosphate + H2O + Oxidized flavodoxin <=> 2-C-Methyl-D-erythritol 2,4-cyclodiphosphate + Reduced flavodoxin (R10859, EC 1.17.7.3). Catalysed by (E)-4-hydroxy-3-methylbut-2-enyl-diphosphate synthase: ispG.
(7) 1-Hydroxy-2-methyl-2-butenyl 4-diphosphate => Isopentenyl diphosphate. 1-Hydroxy-2-methyl-2-butenyl 4-diphosphate + 2 Reduced ferredoxin + 2 H+ <=> Isopentenyl diphosphate + 2 Oxidized ferredoxin + H2O (R05884, EC 1.17.7.4). Catalysed by 4-hydroxy-3-methylbut-2-en-1-yl diphosphate reductase: ispH (WK25_12120), WK25_29200.
(8) Isopentenyl diphosphate <=> Dimethylallyl diphosphate. Reaction R01123. No gene is listed for this step.

C10-C20 isoprenoid biosynthesis, bacteria (module M00364, partly present)
(1) Dimethylallyl diphosphate + Isopentenyl diphosphate => Geranyl diphosphate. Dimethylallyl diphosphate + Isopentenyl diphosphate <=> Diphosphate + Geranyl diphosphate (R01658, EC 2.5.1.1). Catalysed by farnesyl diphosphate synthase: WK25_22025.
(2) Geranyl diphosphate + Isopentenyl diphosphate => trans,trans-Farnesyl diphosphate. Geranyl diphosphate + Isopentenyl diphosphate <=> Diphosphate + trans,trans-Farnesyl diphosphate (R02003, EC 2.5.1.10). Catalysed by farnesyl diphosphate synthase: WK25_22025.
(3) trans,trans-Farnesyl diphosphate + Isopentenyl diphosphate => Geranylgeranyl diphosphate. Reaction R02061. No gene is listed for this step.

Further reactions
* Acetyl-CoA <=> Acetoacetyl-CoA. 2 Acetyl-CoA <=> CoA + Acetoacetyl-CoA (R00238, EC 2.3.1.16, 2.3.1.9). Catalysed by acetyl-CoA C-acetyltransferase: WK25_08650, WK25_13365, WK25_17165, WK25_17825, WK25_09250.
* trans-Anhydromevalonate 5-phosphate => Isopentenyl phosphate. trans-Anhydromevalonate 5-phosphate <=> Isopentenyl phosphate + CO2 (R12895, EC 4.1.1.126). Catalysed by flavin prenyltransferase: WK25_00235.
* 1-Hydroxy-2-methyl-2-butenyl 4-diphosphate => Dimethylallyl diphosphate. Dimethylallyl diphosphate + 2 Oxidized ferredoxin + H2O <=> 1-Hydroxy-2-methyl-2-butenyl 4-diphosphate + 2 Reduced ferredoxin + 2 H+ (R08210, EC 1.17.7.4). Catalysed by 4-hydroxy-3-methylbut-2-en-1-yl diphosphate reductase: ispH, WK25_29200.
* trans,trans-Farnesyl diphosphate => di-trans,poly-cis-Undecaprenyl diphosphate. trans,trans-Farnesyl diphosphate + 8 Isopentenyl diphosphate <=> di-trans,poly-cis-Undecaprenyl diphosphate + 8 Diphosphate (R06447, EC 2.5.1.31). Catalysed by undecaprenyl diphosphate synthase: WK25_09710.
* trans,trans-Farnesyl diphosphate => all-trans-Octaprenyl diphosphate. trans,trans-Farnesyl diphosphate + 5 Isopentenyl diphosphate <=> all-trans-Octaprenyl diphosphate + 5 Diphosphate (R09248, EC 2.5.1.90). Catalysed by octaprenyl-diphosphate synthase: WK25_02805.
* S-Farnesyl protein => Protein C-terminal S-farnesyl-L-cysteine. S-Farnesyl protein + H2O <=> Protein C-terminal S-farnesyl-L-cysteine + Peptide (R09845, EC 3.4.24.84). Catalysed by STE24 endopeptidase: WK25_05095.
